Vesicle trafficking > post-Golgi trafficking > target membrane fusion > membrane fusion complexes > Qa-type SNARE components > SYP1-group component
Chara braunii, MapMan bin assignment (PLAZA 5.0)

Identifier: 22.3.5.1.1.1
Parent bin: Vesicle trafficking > post-Golgi trafficking > target membrane fusion > membrane fusion complexes > Qa-type SNARE components

Genes assigned to this bin (2):
- CBR_g34586
- CBR_g34724
